One subsystem of YL32 (AGStecher/OMM12-Resource), a genome-scale metabolic model of Enterocloster clostridioformis: 10 reactions and 6 genes.

reaction | equation | compartment | EC | gene rule | PMID
alpha-D-Glucose 1-phosphate 1,6-phosphomutase | Glucose-1-phosphate <-> D-glucose-6-phosphate | cytosol | 5.4.2.2, 2.7.5.1 | QQR03108_1 or QQR03149_1 | -
D-Ribose 1,5-phosphomutase | Ribose 1-phosphate <-> ribose-5-phosphate | cytosol | 5.4.2.7, 2.7.5.6 | QQR02367_1 or QQR03108_1 or QQR03149_1 | -
dTTP:alpha-D-glucose-1-phosphate thymidylyltransferase | Glucose-1-phosphate + TTP <-> PPi + dTDPglucose | cytosol | 2.7.7.24 | QQQ98672_1 | -
dTDPglucose 4,6-hydro-lyase | dTDPglucose -> H2O + dTDP-4-oxo-6-deoxy-D-glucose | cytosol | 4.2.1.46 | QQQ98673_1 | -
dTDP-4-dehydro-6-deoxy-D-glucose 3,5-epimerase | dTDP-4-oxo-6-deoxy-D-glucose <-> dTDP-4-oxo-L-rhamnose | cytosol | 5.1.3.13 | - | -
dTDP-6-deoxy-L-mannose:NADP+ 4-oxidoreductase | NADP + dTDP-rhamnose <-> H+ + NADPH + dTDP-4-oxo-L-rhamnose | cytosol | 1.1.1.133 | QQQ98674_1 | -
alpha-D-Hexose 1-phosphate 1,6-phosphomutase | alpha-D-Hexose 1-phosphate <-> alpha-D-Hexose 6-phosphate | cytosol | 5.4.2.2, 2.7.5.1 | QQR03108_1 or QQR03149_1 | -
dTDP-6-deoxy-L-mannose:NADP+ 4-oxidoreductase | NADP + GDP-L-rhamnose <-> H+ + NADPH + GDP-4-oxo-L-rhamnose | cytosol | 1.1.1.133 | QQQ98674_1 | -
alpha-D-glucose 1,6-phosphomutase | Glucose-1-phosphate <-> beta-D-Glucose 6-phosphate | cytosol | 5.4.2.2, 2.7.5.1 | QQR03108_1 or QQR03149_1 | -
D-Ribose 1,5-phosphomutase | Ribose 1-phosphate <-> alpha-D-Ribose 5-phosphate | cytosol | 5.4.2.7, 2.7.5.6 | QQR02367_1 or QQR03108_1 or QQR03149_1 | -

Subsystem: dTDP-L-rhamnose biosynthesis